Terpenoid backbone biosynthesis in Clostridium phoceensis DSM 100334
Subsystem of AGORA2 Clostridium phoceensis DSM 100334, a genome-scale metabolic model of Clostridium phoceensis DSM 100334, version 2.01. It holds 12 reactions and 6 genes.

reaction | equation | compartment | EC | gene rule | PMID
4-(cytidine 5-diphospho)-2-C-methyl-D-erythritol kinase | 4-(cytidine 5-diphospho)-2-C-methyl-D-erythritol + ATP → 2-phospho-4-(cytidine 5-diphospho)-2-C-methyl-D-erythritol + ADP + H+ | cytosol | 2.7.1.148 | BN1969_RS00940 | -
1-hydroxy-2-methyl-2-(E)-butenyl 4-diphosphate reductase (dmpp) | 1-hydroxy-2-methyl-2-(E)-butenyl 4-diphosphate + H+ + NADH → Dimethylallyl diphosphate + H2O + NAD+ | cytosol | 1.17.1.2 | BN1969_RS13835 | -
1-deoxy-D-xylulose 5-phosphate synthase | Glyceraldehyde 3-phosphate + H+ + Pyruvate → CO2 + 1-deoxy-D-xylulose 5-phosphate | cytosol | 4.1.3.37 | BN1969_RS12590 | -
1-deoxy-D-xylulose reductoisomerase, reversible | 1-deoxy-D-xylulose 5-phosphate + H+ + NADPH ⇌ 2-C-methyl-D-erythritol 4-phosphate + NADP+ | cytosol | 1.1.1.267 | BN1969_RS13245 | -
1-Deoxy-D-xylulose kinase | ATP + 1-deoxy-D-xylulose → ADP + 1-deoxy-D-xylulose 5-phosphate + H+ | cytosol | 2.7.1 | BN1969_RS15160 | -
isopentenyl-diphosphateNAD(P)+ oxidoreductase | 1-hydroxy-2-methyl-2-(E)-butenyl 4-diphosphate + H+ + NADPH → H2O + Isopentenyl diphosphate + NADP+ | cytosol | 1.17.1.2 | BN1969_RS13835 | -
geranylgeranyltranstransferase | 2-trans,6-trans,10-trans-geranylgeranyl diphosphate(3-) + Isopentenyl diphosphate → all-trans-Pentaprenyl diphosphate + Diphosphate | cytosol | 2.5.1.81 | BN1969_RS05060 | -
trans-pentaprenyltranstransferase | Isopentenyl diphosphate + all-trans-Pentaprenyl diphosphate → all-trans-Hexaprenyl diphosphate + Diphosphate | cytosol | 2.5.1.90 | BN1969_RS05060 | -
trans-hexaprenyltranstransferase | all-trans-Hexaprenyl diphosphate + Isopentenyl diphosphate → all-trans-Heptaprenyl diphosphate + Diphosphate | cytosol | 2.5.1.30 | BN1969_RS05060 | -
all-trans-Heptaprenyltransferase | all-trans-Heptaprenyl diphosphate + Isopentenyl diphosphate → all-trans-Octaprenyl diphosphate + Diphosphate | cytosol | 2.5.1.90 | - | -
di-trans,poly-cis-Decaprenyl-diphosphate:isopentenyl-diphosphate | 7 Isopentenyl diphosphate + trans,trans,cis-Geranylgeranyl diphosphate → 7 Diphosphate + Undecaprenyl diphosphate | cytosol | 2.5.1.31 | - | -
prenyl transferase | Farnesyl diphosphate + 4 Isopentenyl diphosphate → all-trans-Heptaprenyl diphosphate + 4 Diphosphate | cytosol | 2.5.1.30 | BN1969_RS05060 | -